A KEGG organism pathway
Organism: Anaeromyxobacter dehalogenans 2CP-1 (Prokaryotes > Bacteria > Myxococcota > Anaeromyxobacter)
The steps and any description are KEGG's general ones. This genome's genes are matched to them by orthology.

Reaction sequence 1:
1. Palmitoyl-CoA => trans-Hexadec-2-enoyl-CoA. Palmitoyl-CoA + FAD <=> trans-Hexadec-2-enoyl-CoA + FADH2 (R01279, EC 1.3.8.7). Catalysed by acyl-CoA dehydrogenase: A2cp1_1261.
2. trans-Hexadec-2-enoyl-CoA <=> (S)-3-Hydroxyhexadecanoyl-CoA. (S)-3-Hydroxyhexadecanoyl-CoA <=> trans-Hexadec-2-enoyl-CoA + H2O (R04738, EC 4.2.1.17). Catalysed by 3-hydroxyacyl-CoA dehydrogenase / enoyl-CoA hydratase / 3-hydroxybutyryl-CoA epimerase: A2cp1_0437.
3. (S)-3-Hydroxyhexadecanoyl-CoA <=> 3-Oxopalmitoyl-CoA. (S)-3-Hydroxyhexadecanoyl-CoA + NAD+ <=> 3-Oxopalmitoyl-CoA + NADH + H+ (R04737, EC 1.1.1.35). Catalysed by 3-hydroxyacyl-CoA dehydrogenase / enoyl-CoA hydratase / 3-hydroxybutyryl-CoA epimerase: A2cp1_0437; 3-hydroxyacyl-CoA dehydrogenase: A2cp1_0388.
4. 3-Oxopalmitoyl-CoA <=> Tetradecanoyl-CoA + Acetyl-CoA. Tetradecanoyl-CoA + Acetyl-CoA <=> CoA + 3-Oxopalmitoyl-CoA (R03991, EC 2.3.1.16). Catalysed by acetyl-CoA acyltransferase: A2cp1_0389, A2cp1_0436.
5. Tetradecanoyl-CoA => trans-Tetradec-2-enoyl-CoA. Tetradecanoyl-CoA + FAD <=> trans-Tetradec-2-enoyl-CoA + FADH2 (R03990, EC 1.3.8.7). Catalysed by acyl-CoA dehydrogenase: A2cp1_1261.
6. trans-Tetradec-2-enoyl-CoA <=> (S)-3-Hydroxytetradecanoyl-CoA. (S)-3-Hydroxytetradecanoyl-CoA <=> trans-Tetradec-2-enoyl-CoA + H2O (R04740, EC 4.2.1.17). Catalysed by 3-hydroxyacyl-CoA dehydrogenase / enoyl-CoA hydratase / 3-hydroxybutyryl-CoA epimerase: A2cp1_0437.
7. (S)-3-Hydroxytetradecanoyl-CoA <=> 3-Oxotetradecanoyl-CoA. (S)-3-Hydroxytetradecanoyl-CoA + NAD+ <=> 3-Oxotetradecanoyl-CoA + NADH (R04739, EC 1.1.1.35). Catalysed by 3-hydroxyacyl-CoA dehydrogenase / enoyl-CoA hydratase / 3-hydroxybutyryl-CoA epimerase: A2cp1_0437; 3-hydroxyacyl-CoA dehydrogenase: A2cp1_0388.
8. 3-Oxotetradecanoyl-CoA <=> Lauroyl-CoA + Acetyl-CoA. Lauroyl-CoA + Acetyl-CoA <=> CoA + 3-Oxotetradecanoyl-CoA (R03858, EC 2.3.1.16). Catalysed by acetyl-CoA acyltransferase: A2cp1_0389, A2cp1_0436.
9. Lauroyl-CoA => 2-trans-Dodecenoyl-CoA. Lauroyl-CoA + FAD <=> 2-trans-Dodecenoyl-CoA + FADH2 (R03857, EC 1.3.8.7). Catalysed by acyl-CoA dehydrogenase: A2cp1_1261.
10. 2-trans-Dodecenoyl-CoA <=> (S)-3-Hydroxydodecanoyl-CoA. (S)-3-Hydroxydodecanoyl-CoA <=> 2-trans-Dodecenoyl-CoA + H2O (R04170, EC 4.2.1.17). Catalysed by 3-hydroxyacyl-CoA dehydrogenase / enoyl-CoA hydratase / 3-hydroxybutyryl-CoA epimerase: A2cp1_0437.
11. (S)-3-Hydroxydodecanoyl-CoA <=> 3-Oxododecanoyl-CoA. (S)-3-Hydroxydodecanoyl-CoA + NAD+ <=> 3-Oxododecanoyl-CoA + NADH + H+ (R04741, EC 1.1.1.35). Catalysed by 3-hydroxyacyl-CoA dehydrogenase / enoyl-CoA hydratase / 3-hydroxybutyryl-CoA epimerase: A2cp1_0437; 3-hydroxyacyl-CoA dehydrogenase: A2cp1_0388.
12. 3-Oxododecanoyl-CoA <=> Decanoyl-CoA + Acetyl-CoA. Decanoyl-CoA + Acetyl-CoA <=> CoA + 3-Oxododecanoyl-CoA (R04742, EC 2.3.1.16). Catalysed by acetyl-CoA acyltransferase: A2cp1_0389, A2cp1_0436.
13. Decanoyl-CoA => trans-Dec-2-enoyl-CoA. Decanoyl-CoA + FAD <=> trans-Dec-2-enoyl-CoA + FADH2 (R04754, EC 1.3.8.7). Catalysed by acyl-CoA dehydrogenase: A2cp1_1261.
14. trans-Dec-2-enoyl-CoA <=> (S)-Hydroxydecanoyl-CoA. (S)-Hydroxydecanoyl-CoA <=> trans-Dec-2-enoyl-CoA + H2O (R04744, EC 4.2.1.17). Catalysed by 3-hydroxyacyl-CoA dehydrogenase / enoyl-CoA hydratase / 3-hydroxybutyryl-CoA epimerase: A2cp1_0437.
15. (S)-Hydroxydecanoyl-CoA <=> 3-Oxodecanoyl-CoA. (S)-Hydroxydecanoyl-CoA + NAD+ <=> 3-Oxodecanoyl-CoA + NADH + H+ (R04743, EC 1.1.1.35). Catalysed by 3-hydroxyacyl-CoA dehydrogenase: A2cp1_0388.
16. 3-Oxodecanoyl-CoA <=> Octanoyl-CoA + Acetyl-CoA. Octanoyl-CoA + Acetyl-CoA <=> CoA + 3-Oxodecanoyl-CoA (R03778, EC 2.3.1.16). Catalysed by acetyl-CoA acyltransferase: A2cp1_0389, A2cp1_0436.
17. Octanoyl-CoA => trans-Oct-2-enoyl-CoA. Octanoyl-CoA + FAD <=> trans-Oct-2-enoyl-CoA + FADH2 (R03777, EC 1.3.8.7). Catalysed by acyl-CoA dehydrogenase: A2cp1_1261.
18. trans-Oct-2-enoyl-CoA <=> (S)-3-Hydroxyoctanoyl-CoA. (S)-3-Hydroxyoctanoyl-CoA <=> trans-Oct-2-enoyl-CoA + H2O (R04746, EC 4.2.1.17). Catalysed by 3-hydroxyacyl-CoA dehydrogenase / enoyl-CoA hydratase / 3-hydroxybutyryl-CoA epimerase: A2cp1_0437.
19. (S)-3-Hydroxyoctanoyl-CoA <=> 3-Oxooctanoyl-CoA. (S)-3-Hydroxyoctanoyl-CoA + NAD+ <=> 3-Oxooctanoyl-CoA + NADH + H+ (R04745, EC 1.1.1.35). Catalysed by 3-hydroxyacyl-CoA dehydrogenase / enoyl-CoA hydratase / 3-hydroxybutyryl-CoA epimerase: A2cp1_0437; 3-hydroxyacyl-CoA dehydrogenase: A2cp1_0388.
20. 3-Oxooctanoyl-CoA <=> Hexanoyl-CoA + Acetyl-CoA. Hexanoyl-CoA + Acetyl-CoA <=> CoA + 3-Oxooctanoyl-CoA (R04747, EC 2.3.1.16). Catalysed by acetyl-CoA acyltransferase: A2cp1_0389, A2cp1_0436.
21. Hexanoyl-CoA => trans-Hex-2-enoyl-CoA. Hexanoyl-CoA + FAD <=> trans-Hex-2-enoyl-CoA + FADH2 (R04751, EC 1.3.8.1, 1.3.8.7). Catalysed by butyryl-CoA dehydrogenase: A2cp1_2281; acyl-CoA dehydrogenase: A2cp1_1261.
22. trans-Hex-2-enoyl-CoA <=> (S)-Hydroxyhexanoyl-CoA. (S)-Hydroxyhexanoyl-CoA <=> trans-Hex-2-enoyl-CoA + H2O (R04749, EC 4.2.1.17). Catalysed by 3-hydroxyacyl-CoA dehydrogenase / enoyl-CoA hydratase / 3-hydroxybutyryl-CoA epimerase: A2cp1_0437.
23. (S)-Hydroxyhexanoyl-CoA <=> 3-Oxohexanoyl-CoA. (S)-Hydroxyhexanoyl-CoA + NAD+ <=> 3-Oxohexanoyl-CoA + NADH + H+ (R04748, EC 1.1.1.35). Catalysed by 3-hydroxyacyl-CoA dehydrogenase / enoyl-CoA hydratase / 3-hydroxybutyryl-CoA epimerase: A2cp1_0437; 3-hydroxyacyl-CoA dehydrogenase: A2cp1_0388.
24. 3-Oxohexanoyl-CoA <=> Butanoyl-CoA + Acetyl-CoA. Acetyl-CoA + Butanoyl-CoA <=> CoA + 3-Oxohexanoyl-CoA (R01177, EC 2.3.1.16, 2.3.1.9). Catalysed by acetyl-CoA C-acetyltransferase: A2cp1_1594; acetyl-CoA acyltransferase: A2cp1_0389, A2cp1_0436.
25. Butanoyl-CoA => Crotonoyl-CoA. Butanoyl-CoA + FAD <=> FADH2 + Crotonoyl-CoA (R01175, EC 1.3.8.1, 1.3.8.7). Catalysed by butyryl-CoA dehydrogenase: A2cp1_2281; acyl-CoA dehydrogenase: A2cp1_1261.
26. Crotonoyl-CoA <=> (S)-3-Hydroxybutanoyl-CoA. (S)-3-Hydroxybutanoyl-CoA <=> Crotonoyl-CoA + H2O (R03026, EC 4.2.1.17). Catalysed by 3-hydroxyacyl-CoA dehydrogenase / enoyl-CoA hydratase / 3-hydroxybutyryl-CoA epimerase: A2cp1_0437.
27. (S)-3-Hydroxybutanoyl-CoA <=> Acetoacetyl-CoA. (S)-3-Hydroxybutanoyl-CoA + NAD+ <=> Acetoacetyl-CoA + NADH + H+ (R01975, EC 1.1.1.35). Catalysed by 3-hydroxyacyl-CoA dehydrogenase / enoyl-CoA hydratase / 3-hydroxybutyryl-CoA epimerase: A2cp1_0437; 3-hydroxyacyl-CoA dehydrogenase: A2cp1_0388.
28. Acetoacetyl-CoA <=> Acetyl-CoA. 2 Acetyl-CoA <=> CoA + Acetoacetyl-CoA (R00238, EC 2.3.1.16, 2.3.1.9). Catalysed by acetyl-CoA C-acetyltransferase: A2cp1_1594; acetyl-CoA acyltransferase: A2cp1_0389, A2cp1_0436.

Further reactions:
Hexadecanoic acid <=> Palmitoyl-CoA. ATP + Hexadecanoic acid + CoA <=> AMP + Palmitoyl-CoA + Diphosphate (R01280, EC 6.2.1.3). Catalysed by long-chain-fatty-acid---CoA ligase: A2cp1_0981, A2cp1_1326, A2cp1_1600, A2cp1_1619, A2cp1_2510, A2cp1_2958.
(S)-3-Hydroxybutanoyl-CoA <=> (R)-3-Hydroxybutanoyl-CoA (R03276, EC 5.1.2.3). Catalysed by 3-hydroxyacyl-CoA dehydrogenase / enoyl-CoA hydratase / 3-hydroxybutyryl-CoA epimerase: A2cp1_0437.
Primary alcohol <=> Aldehyde. Primary alcohol + NAD+ <=> Aldehyde + NADH + H+ (R00623, EC 1.1.1.1). Catalysed by alcohol dehydrogenase, propanol-preferring: A2cp1_2529.
Oxidized rubredoxin => Reduced rubredoxin. 2 Reduced rubredoxin + NAD+ + H+ <=> 2 Oxidized rubredoxin + NADH (R02000, EC 1.18.1.3). Catalysed by 3-phenylpropionate/trans-cinnamate dioxygenase ferredoxin reductase component: A2cp1_0999.

The pathway described above: Fatty acid degradation - Anaeromyxobacter dehalogenans 2CP-1
KEGG pathway acp00071
Class: Metabolism > Lipid metabolism

Modules complete in this genome:
beta-Oxidation, acyl-CoA synthesis (M00086)
beta-Oxidation (M00087)
